UDP-alpha-D-xylose biosynthesis in Carassius auratus

Class: Nucleotide-sugar biosynthesis. Proteins placed by automatic annotation (unreviewed entries).

Sub-pathway: UDP-alpha-D-xylose from UDP-alpha-D-glucuronate
Step 1 of 1: UDP-glucuronate decarboxylase (EC 4.1.1.35). Genes: LOC113053651 (A0A6P6KQL4), uxs1 (A0A6P6Q4T3)
  UDP-alpha-D-glucuronate + H(+) = UDP-alpha-D-xylose + CO2 [RHEA:23916]
